Pathway: Pentose and glucuronate interconversions - Variibacter gotjawalensis
KEGG pathway vgo00040
Organism: Variibacter gotjawalensis (Prokaryotes > Bacteria > Alphaproteobacteria > Variibacter)
Genes are placed on KEGG's reference pathway by orthology. The organism may not use every step.
Class: Metabolism > Carbohydrate metabolism

Reactions
- D-Glucose 1-phosphate => UDP-glucose. UTP + D-Glucose 1-phosphate <=> Diphosphate + UDP-glucose (R00289, EC 2.7.7.9). Catalysed by UTP--glucose-1-phosphate uridylyltransferase: gtaB (GJW-30_1_02516).
- D-Altronate => 2-Dehydro-3-deoxy-D-gluconate. D-Altronate <=> 2-Dehydro-3-deoxy-D-gluconate + H2O (R01540, EC 4.2.1.7). Catalysed by altronate dehydratase small subunit: uxaA (GJW-30_1_04396); altronate dehydratase large subunit: suyB_2 (GJW-30_1_04395).
- D-Xylonate <=> 2-Dehydro-3-deoxy-D-xylonate. D-Xylonate <=> 2-Dehydro-3-deoxy-D-xylonate + H2O (R02429, EC 4.2.1.82). Catalysed by xylonate dehydratase: araC_1 (GJW-30_1_00180).
- 4-Deoxy-L-threo-hex-4-enopyranuronate <=> 5-Dehydro-4-deoxy-D-glucuronate (R13196, EC 4.2.99.25). Catalysed by unsaturated pyranuronate lyase: GJW-30_1_01576, oxdC (GJW-30_1_03333).
- 2-Dehydro-3-deoxy-D-gluconate <=> (4S)-4,6-Dihydroxy-2,5-dioxohexanoate. 2-Dehydro-3-deoxy-D-gluconate + NAD+ <=> (4S)-4,6-Dihydroxy-2,5-dioxohexanoate + NADH + H+ (R01542, EC 1.1.1.127). Catalysed by 2-dehydro-3-deoxy-D-gluconate 5-dehydrogenase: kduD_2 (GJW-30_1_03900).
- D-Ribulose 5-phosphate <=> D-Xylulose 5-phosphate (R01529, EC 5.1.3.1). Catalysed by ribulose-phosphate 3-epimerase: rpe (GJW-30_1_02307).
